One subsystem of Gut microbiome atlas model msp_0018, a genome-scale metabolic model of Eisenbergiella massiliensis (metagenomic species pangenome msp_0018): 5 reactions.
The model file names no subsystems; reactions are grouped by the subsystem or pathway that their identifiers have in BiGG, VMH, KEGG or MetaCyc, so a group may be only a fragment of its pathway.

- H2O + O2 + D-Ornithine -> NH3 + H2O2 + 2-Oxo-5-aminovalerate in the cytosol. D-Ornithine:oxygen oxidoreductase (deaminating) (EC 1.4.3.3), no gene assigned.
- D-Ornithine + 2-Oxo acid <-> H+ + 2-Oxo-5-aminovalerate + D-Amino acid in the cytosol. D-Ornithine:2-oxoglutarate aminotransferase (EC 2.6.1.21), no gene assigned.
- D-Arginine + 2-Oxo acid <-> H+ + 2-Oxo-5-guanidinopentanoate + D-Amino acid in the cytosol. D-Arginine:2-oxoglutarate aminotransferase (EC 2.6.1.21), no gene assigned.
- H2O + O2 + D-Arginine -> NH3 + H2O2 + 2-Oxo-5-guanidinopentanoate in the cytosol. D-Arginine:oxygen oxidoreductase (deaminating) (EC 1.4.3.3), no gene assigned.
- H2O + NADP + 2,4-Diaminopentanoate <-> NADPH + NH3 + H+ + 2-Amino-4-oxopentanoate in the cytosol. D-threo-2,4-diaminopentanoate:NADP+ oxidoreductase(phosphorylating) (EC 1.2.1.12, 1.4.1.12), no gene assigned.

Subsystem: D-Arginine and D-ornithine metabolism